M569_11452 targets (part 2 of 2)
Genlisea aurea, PlantRegMap

Method: promoter scan with the factor's binding motif, no further support

Genes with the motif in their promoter, continued:
M569_03740, M569_16600, M569_17592, M569_07137, M569_13217, M569_08853, M569_04691, M569_02876, M569_12660, M569_02860, M569_11756, M569_08111, M569_00366, M569_17153, M569_15904, M569_15794, M569_05271, M569_12759, M569_01468, M569_16036, M569_10823, M569_05653, M569_07828, M569_02596, M569_08891,
M569_11390, M569_00571, M569_04166, M569_06318, M569_16398, M569_04899, M569_07323, M569_00736, M569_11339, M569_00954, M569_11326, M569_05294, M569_16615, M569_01693, M569_11414, M569_13843, M569_07393, M569_04231, M569_10325, M569_09167, M569_16128, M569_06428, M569_08845, M569_16049, M569_07826,
M569_15149, M569_14884, M569_14916, M569_14706, M569_03038, M569_13646, M569_08449, M569_05915, M569_14462, M569_11422, M569_13176, M569_03286, M569_11814, M569_05548, M569_05345, M569_02626, M569_08052, M569_06635, M569_03897, M569_17513, M569_07582, M569_06076, M569_08593, M569_09633, M569_03488,
M569_00916, M569_11730, M569_15706, M569_01679, M569_05519, M569_04194, M569_12520, M569_06300, M569_08991, M569_00618, M569_06391, M569_02702, M569_10057, M569_09146, M569_11461, M569_04162, M569_12604, M569_17110, M569_00861, M569_13858, M569_11135, M569_07461, M569_01924, M569_05852, M569_14389,
M569_04242, M569_05298, M569_09715, M569_07261, M569_11148, M569_02182, M569_14819, M569_05202, M569_01528, M569_08070, M569_11807, M569_11931, M569_11333, M569_12834, M569_05253, M569_05696, M569_15220, M569_04332, M569_13103, M569_08514, M569_04889, M569_07840, M569_17582, M569_16603, M569_13082,
M569_11593, M569_07390, M569_02357, M569_05654, M569_04348, M569_08674, M569_02225, M569_04286, M569_13991, M569_03875, M569_01524, M569_10363, M569_06071, M569_04959, M569_11694, M569_00888, M569_08375, M569_05391, M569_03675, M569_01009, M569_07100, M569_11445, M569_15708, M569_15211, M569_10389,
M569_15735, M569_00395, M569_03029, M569_02058, M569_00777, M569_13245, M569_14637, M569_13117, M569_07525, M569_01466, M569_07860, M569_14107, M569_03471, M569_04728, M569_03887, M569_09695, M569_01815, M569_10500, M569_14307, M569_13122, M569_02413, M569_16783, M569_14732, M569_14172, M569_14401,
M569_02469, M569_14057, M569_12421, M569_08594, M569_15112, M569_09950, M569_12674, M569_13930, M569_00593, M569_12443, M569_14469, M569_15615, M569_17385, M569_08900, M569_14793, M569_11056, M569_06507, M569_03968, M569_15725, M569_05617, M569_10210, M569_17311, M569_09295, M569_05076, M569_08015,
M569_09568, M569_12702, M569_11673, M569_15893, M569_09937, M569_16333, M569_10804, M569_09500, M569_02350, M569_06390, M569_03706, M569_06800, M569_04009, M569_13594, M569_12494, M569_01453, M569_04118, M569_10078, M569_13416, M569_10854, M569_14986, M569_14599, M569_14623, M569_08082, M569_03907,
M569_11444, M569_04540, M569_05925, M569_03982, M569_08458, M569_12114, M569_16693, M569_08303, M569_02889, M569_08741, M569_17090, M569_00680, M569_13041, M569_08213, M569_11486, M569_08778, M569_04433, M569_10860, M569_17130, M569_12472, M569_15932, M569_01970, M569_03223, M569_07588, M569_08595,
M569_13702, M569_07166, M569_09702, M569_00184, M569_17368, M569_00163, M569_02333, M569_16322, M569_06787, M569_13921, M569_00660, M569_11492, M569_11946, M569_16946, M569_05542, M569_01830, M569_16842, M569_13378, M569_02809, M569_16176, M569_06863, M569_11828, M569_10606, M569_16116, M569_09250,
M569_05072, M569_07445, M569_07943, M569_00445, M569_15173, M569_13355, M569_04014, M569_01792, M569_01378, M569_12129, M569_11635, M569_02475, M569_15131, M569_17442, M569_09045, M569_13581, M569_03371, M569_00544, M569_10883, M569_08805, M569_13043, M569_07841, M569_16971, M569_14927, M569_11638,
M569_07053, M569_10385, M569_02175, M569_09323, M569_09636, M569_06057, M569_02330, M569_08480, M569_04788, M569_04595, M569_09442, M569_12989, M569_07576, M569_04300, M569_08472, M569_05860, M569_15461, M569_03742, M569_05774, M569_13130, M569_00822, M569_12109, M569_05630, M569_07771, M569_11609,
M569_13875, M569_12309, M569_08093, M569_03348, M569_04715, M569_15610, M569_01537, M569_10989, M569_15017, M569_02668, M569_03391, M569_01097, M569_17555, M569_08792, M569_02201, M569_11813, M569_00354, M569_16108, M569_07366, M569_08927, M569_10660, M569_16098, M569_02145, M569_03886, M569_11193,
M569_03712, M569_12616, M569_10151, M569_08148, M569_09686, M569_01831, M569_01996, M569_17484, M569_02772, M569_11320, M569_12917, M569_05288, M569_09011, M569_16343, M569_00610, M569_02512, M569_08501, M569_03718, M569_12787, M569_12097, M569_04832, M569_02713, M569_05550, M569_10642, M569_02624,
M569_02995, M569_01972, M569_04076, M569_11034, M569_02117, M569_00419, M569_14510, M569_09521, M569_02517, M569_17619, M569_11048, M569_00286, M569_05254, M569_03759, M569_09366, M569_09519, M569_03321, M569_05368, M569_12732, M569_06622, M569_11409, M569_04060, M569_13536, M569_12386, M569_15147,
M569_12628, M569_05027, M569_03892, M569_08767, M569_11918, M569_02229, M569_04164, M569_03677, M569_15244, M569_01577, M569_04542, M569_08803, M569_05717, M569_11217, M569_12445, M569_15582, M569_13065, M569_06199, M569_17382, M569_03617, M569_01880, M569_09555, M569_11986, M569_07875, M569_05191,
M569_06680, M569_06497, M569_16130, M569_10587, M569_16160, M569_17221, M569_02299, M569_15703, M569_16282, M569_07501, M569_03355, M569_06997, M569_03480, M569_02728, M569_07022, M569_09928, M569_01070, M569_01805, M569_03711, M569_16205, M569_15928, M569_08971, M569_15698, M569_04147, M569_03788,
M569_16265, M569_07739, M569_01768, M569_08235, M569_11279, M569_07949, M569_04363, M569_13846, M569_06795, M569_02342, M569_16579, M569_13479, M569_13138, M569_05835, M569_08765, M569_17095, M569_09394, M569_13468, M569_13811, M569_08105, M569_17007, M569_00426, M569_11176, M569_02706, M569_11996,
M569_14261, M569_10113, M569_15429, M569_13867, M569_16965, M569_17474, M569_06884, M569_03077, M569_01154, M569_01980, M569_08009, M569_03182, M569_14067, M569_03768, M569_09086, M569_04938, M569_10475, M569_07650, M569_08749, M569_16755, M569_08179, M569_11887, M569_13523, M569_09356, M569_12139,
M569_09068, M569_12992, M569_02911, M569_14540, M569_03928, M569_04285, M569_11418, M569_03100, M569_13809, M569_10382, M569_03986, M569_03551, M569_05309, M569_02352, M569_17623, M569_15980, M569_13480, M569_02718, M569_14548, M569_04649, M569_03376, M569_07540, M569_14886, M569_11494, M569_07341,
M569_13285, M569_06254, M569_05064, M569_15314, M569_17240, M569_07369, M569_07974, M569_14899, M569_02929, M569_10104, M569_05186, M569_16839, M569_10456, M569_07716, M569_03051, M569_00689, M569_00038, M569_03893, M569_15478, M569_16973, M569_10415, M569_12756, M569_16805, M569_14541, M569_02560,
M569_01726, M569_02297, M569_15325, M569_16099, M569_10221, M569_11810, M569_10928, M569_14298, M569_01359, M569_15401, M569_13812, M569_05761, M569_10204, M569_05201, M569_04817, M569_01121, M569_11581, M569_08728, M569_14482, M569_01034, M569_00902, M569_02097, M569_17666, M569_03978, M569_02226,
M569_01720, M569_11852, M569_16240, M569_12482, M569_13089, M569_04412, M569_10591, M569_06330, M569_03203, M569_17026, M569_01704, M569_14445, M569_16167, M569_09160, M569_06182, M569_13342, M569_08270, M569_07367, M569_14012, M569_08180, M569_14561, M569_14539, M569_16538, M569_14952, M569_07429,
M569_03652, M569_04524, M569_01903, M569_00909, M569_14184, M569_00779, M569_02815, M569_09947, M569_04727, M569_00609, M569_08494, M569_00475, M569_10366, M569_15488, M569_05521, M569_12291, M569_00818, M569_17102, M569_11274, M569_00464, M569_13971, M569_01731, M569_04205, M569_03473, M569_08616,
M569_07562, M569_01120, M569_13644, M569_06796, M569_13525, M569_10944, M569_08028, M569_15900, M569_15607, M569_16236, M569_04785, M569_13985, M569_01842, M569_16866, M569_11886, M569_08560, M569_02829, M569_04377, M569_14568, M569_08605, M569_15547, M569_10791, M569_01463, M569_04624, M569_05691,
M569_15931, M569_07834, M569_03755, M569_02958, M569_00373, M569_16045, M569_14017, M569_15241, M569_12410, M569_16558, M569_13835, M569_01622, M569_05829, M569_12673, M569_14311, M569_17223, M569_13218, M569_14768, M569_14776, M569_02619, M569_05300, M569_15587, M569_09764, M569_11109, M569_06025,
M569_07718, M569_01100, M569_10285, M569_08495, M569_16441, M569_02522, M569_14232, M569_12617, M569_04920, M569_10082, M569_15836, M569_02326, M569_11270, M569_03637, M569_04608, M569_11842, M569_09057, M569_00430, M569_10266, M569_01976, M569_07882, M569_14725, M569_10716, M569_10016, M569_13818,
M569_04976, M569_07065, M569_06236, M569_16373, M569_06214, M569_09220, M569_08708, M569_09349, M569_07903, M569_05269, M569_10323, M569_11692, M569_12147, M569_16391, M569_15052, M569_14139, M569_05112, M569_04836, M569_05423, M569_02138, M569_16914, M569_03212, M569_09152, M569_09566, M569_08603,
M569_07302, M569_03064, M569_11930, M569_06523, M569_13007, M569_12954, M569_14478, M569_14505, M569_00377, M569_12153, M569_06753, M569_10235, M569_11424, M569_10118, M569_06138, M569_02996, M569_07500, M569_10116, M569_13160, M569_04416, M569_13078, M569_11094, M569_14442, M569_01516, M569_10890,
M569_05082, M569_12038, M569_02211, M569_02598, M569_04925, M569_12723, M569_16857, M569_15248, M569_12390, M569_00379, M569_08541, M569_05895, M569_10046, M569_11861, M569_03360, M569_08611, M569_09819, M569_11015, M569_03014, M569_08452, M569_03096, M569_03998, M569_06742, M569_13852, M569_15690,
M569_10049, M569_03686, M569_16774, M569_06519, M569_03326, M569_13205, M569_08572, M569_01684, M569_04688, M569_10869, M569_04464, M569_09541, M569_14263, M569_03341, M569_00497, M569_06852, M569_12469, M569_02308, M569_07232, M569_03654, M569_02307, M569_09097, M569_08417, M569_17244, M569_15862,
M569_06360, M569_14244, M569_08727, M569_13562, M569_06692, M569_06560, M569_00967, M569_12389, M569_07604, M569_12575, M569_10001, M569_05831, M569_10408, M569_08431, M569_05713, M569_15155, M569_07993, M569_03412, M569_11917, M569_06888, M569_10238, M569_14519, M569_14814, M569_14340, M569_01601,
M569_12481, M569_07068, M569_09339, M569_03777, M569_10653, M569_04523, M569_00367, M569_02300, M569_07349, M569_08094, M569_03560, M569_02579, M569_04099, M569_03424, M569_17184, M569_02132, M569_08949, M569_01733, M569_11798, M569_10345, M569_07397, M569_08277, M569_08566, M569_01656, M569_06528,
M569_08998, M569_11363, M569_09484, M569_12851, M569_02961, M569_17060, M569_12991, M569_07438, M569_09316, M569_00837, M569_10099, M569_04207, M569_01371, M569_15777, M569_02805, M569_00299, M569_01462, M569_07142, M569_11836, M569_08892, M569_15106, M569_01346, M569_05738, M569_03784, M569_01122,
M569_02685, M569_16681, M569_13185, M569_10273, M569_10878, M569_09886, M569_00966, M569_01472, M569_06000, M569_14760, M569_08582, M569_06380, M569_13590, M569_08358, M569_00990, M569_00666, M569_05249, M569_10153, M569_11323, M569_10453, M569_01082, M569_14656, M569_01443, M569_07872, M569_01998,
M569_04698, M569_00487, M569_02870, M569_03210, M569_11341, M569_17002, M569_05430, M569_12744, M569_16702, M569_14098, M569_08795, M569_06326, M569_02505, M569_06838, M569_15572, M569_10720, M569_02912, M569_15449, M569_03941, M569_01062, M569_11049, M569_14314, M569_01943, M569_10444, M569_03781,
M569_03254, M569_11374, M569_12919, M569_03555, M569_08510, M569_16137, M569_03668, M569_06476, M569_02700, M569_04585, M569_06512, M569_09700, M569_04926, M569_08294, M569_09226, M569_04701, M569_10448, M569_05211, M569_06503, M569_15576, M569_10421, M569_11347, M569_12084, M569_07680, M569_14200,
M569_13407, M569_01530, M569_10664, M569_04876, M569_17296, M569_14351, M569_13655, M569_05225, M569_00143, M569_13823, M569_10121, M569_13616, M569_13254, M569_17150, M569_00959, M569_14131, M569_03055, M569_07199, M569_16151, M569_02409, M569_08736, M569_08537, M569_05610, M569_16784, M569_15559,
M569_03799, M569_01892, M569_00957, M569_13765, M569_07372, M569_14642, M569_11119, M569_14327, M569_12284, M569_04906, M569_07522, M569_15891, M569_15869, M569_12565, M569_06292, M569_17105, M569_05612, M569_03393, M569_16495, M569_15070, M569_05723, M569_09388, M569_16133, M569_07446, M569_14874,
M569_14366, M569_17388, M569_10026, M569_08372, M569_16293, M569_17305, M569_07015, M569_04667, M569_12464, M569_02233, M569_10055, M569_02127, M569_11664, M569_00297, M569_09025, M569_09085, M569_17505, M569_02120, M569_13691, M569_07184, M569_02942, M569_03319, M569_09887, M569_13827, M569_03727,
M569_13067, M569_12468, M569_13461, M569_13408, M569_11262, M569_09362, M569_16586, M569_08061, M569_07444, M569_05847, M569_04497, M569_13400, M569_17199, M569_09705, M569_12532, M569_03557, M569_01514, M569_10128, M569_08626, M569_14361, M569_11521, M569_05000, M569_13010, M569_12185, M569_10613,
M569_14926, M569_16868, M569_02881, M569_08506, M569_09657, M569_13225, M569_09245, M569_05311, M569_06196, M569_08648, M569_14546, M569_03626, M569_12431, M569_01838, M569_05608, M569_09259, M569_05912, M569_14369, M569_03363, M569_12157, M569_06344, M569_14220, M569_03146, M569_04248, M569_07041,
M569_12108, M569_06320, M569_14507, M569_00746, M569_07085, M569_00922, M569_10240, M569_02051, M569_08187, M569_10512, M569_11974, M569_08890, M569_04689, M569_01343, M569_04322, M569_04294, M569_07477, M569_10945, M569_07301, M569_07342, M569_13995, M569_09931, M569_13052, M569_04124, M569_16698,
M569_13970, M569_05888, M569_02197, M569_03189, M569_16394, M569_15194, M569_07214, M569_06760, M569_06593, M569_05081, M569_02549, M569_13224, M569_02439, M569_15170, M569_12497, M569_15073, M569_02849, M569_06469, M569_09170, M569_07518, M569_12214, M569_12299, M569_04359, M569_02839, M569_06819,
M569_11435, M569_03814, M569_03256, M569_06620, M569_11116, M569_00790, M569_08640, M569_08753, M569_15730, M569_07833, M569_05781, M569_12475, M569_10517, M569_04829, M569_14272, M569_02041, M569_11601, M569_09999, M569_08897, M569_05762, M569_10968, M569_10665, M569_16570, M569_02674, M569_16400,
M569_12022, M569_14174, M569_14781, M569_15984, M569_01300, M569_05351, M569_13470, M569_14836, M569_09496, M569_14186, M569_12227, M569_11633, M569_09984, M569_00714, M569_01030, M569_07026, M569_09978, M569_00185, M569_06774, M569_02311, M569_14846, M569_04500, M569_01741, M569_13039, M569_03485,
M569_02955, M569_15033, M569_02574, M569_11514, M569_02652, M569_09606, M569_03764, M569_06515, M569_06312, M569_07126, M569_05123, M569_09767, M569_08227, M569_11031, M569_01647, M569_15616, M569_14376, M569_09219, M569_07504, M569_04907, M569_04309, M569_17314, M569_17580, M569_02731, M569_07614,
M569_14873, M569_12448, M569_14989, M569_03987, M569_07787, M569_07257, M569_05278, M569_15020, M569_07083, M569_09849, M569_15000, M569_11120, M569_04506, M569_02496, M569_10935, M569_10446, M569_10155, M569_07876, M569_14291, M569_12128, M569_07335, M569_15713, M569_13896, M569_05001, M569_04571,
M569_00372, M569_12395, M569_01008, M569_12300, M569_08596, M569_11155, M569_03780, M569_16348, M569_12176, M569_11783, M569_07052, M569_01906, M569_06777, M569_03452, M569_06957, M569_04549, M569_11982, M569_09649, M569_02931, M569_05340, M569_13439, M569_08349, M569_08163, M569_12331, M569_02240,
M569_10865, M569_03662, M569_10863, M569_13682, M569_11650, M569_03948, M569_13107, M569_11138, M569_10275, M569_12876, M569_01620, M569_09941, M569_12860, M569_14178, M569_13703, M569_04139, M569_06155, M569_10422, M569_08742, M569_06139, M569_04587, M569_16664, M569_02002, M569_04239, M569_14357,
M569_08886, M569_15183, M569_15870, M569_03025, M569_01549, M569_10346, M569_06720, M569_13866, M569_01921, M569_06976, M569_01203, M569_07853, M569_09071, M569_00369, M569_08435, M569_10584, M569_04887, M569_09000, M569_02631, M569_11563, M569_12449, M569_04217, M569_15688, M569_11021, M569_03761,
M569_06103, M569_07701, M569_16652, M569_08690, M569_00459, M569_13423, M569_02573, M569_08004, M569_12615, M569_14372, M569_00202, M569_06183, M569_07982, M569_11507, M569_11500, M569_10383, M569_08313, M569_03059, M569_03837, M569_13943, M569_08482, M569_15657, M569_03453, M569_17171, M569_06948,
M569_14744, M569_12704, M569_11560, M569_13236, M569_13099, M569_09391, M569_10032, M569_00719, M569_10193, M569_14941, M569_09240, M569_07343, M569_10864, M569_02210, M569_10274, M569_10608, M569_09546, M569_12152, M569_00960, M569_01965, M569_06790, M569_07240, M569_00320, M569_13882, M569_00892,
M569_00625, M569_03905, M569_02351, M569_03786, M569_11247, M569_04277, M569_13656, M569_02967, M569_09234, M569_16035, M569_11324, M569_06878, M569_00764, M569_06949, M569_14661, M569_12630, M569_17424, M569_07381, M569_10792, M569_10647, M569_15640, M569_02280, M569_14151, M569_17536, M569_08067,
M569_02470, M569_00827, M569_04258, M569_05558, M569_12498, M569_00754, M569_16402, M569_11584, M569_09833, M569_07550, M569_03749, M569_06483, M569_15626, M569_14031, M569_00617, M569_14403, M569_07890, M569_07107, M569_08258, M569_01873, M569_17521, M569_01811, M569_10034, M569_16512, M569_09540,
M569_11072, M569_13402, M569_12593, M569_09592, M569_05714, M569_12878, M569_14913, M569_16044, M569_02975, M569_15213, M569_04629, M569_02698, M569_00396, M569_03995, M569_14367, M569_11757, M569_01680, M569_10253, M569_12592, M569_13360, M569_00955, M569_07888, M569_09413, M569_02726, M569_07767,
M569_16496, M569_14328, M569_11362, M569_08562, M569_12888, M569_09795, M569_16026, M569_11649, M569_05449, M569_02038, M569_09771, M569_03468, M569_11287, M569_08362, M569_06253, M569_11524, M569_06082, M569_02991, M569_00332, M569_03792, M569_00554, M569_09311, M569_01021, M569_06024, M569_00838,
M569_14065, M569_16647, M569_08999, M569_01383, M569_05335, M569_04080, M569_11407, M569_04609, M569_02116, M569_09469, M569_13403, M569_07172, M569_06104, M569_05387, M569_00656, M569_06907, M569_10064, M569_13495, M569_00662, M569_17156, M569_09743, M569_00859, M569_00220, M569_14413, M569_16365,
M569_17217, M569_10442, M569_16078, M569_06351, M569_03984, M569_00029, M569_01857, M569_00182, M569_01477, M569_17058, M569_14430, M569_03911, M569_06662, M569_09341, M569_03061, M569_06040, M569_10941, M569_14790, M569_15850, M569_05019, M569_15846, M569_12319, M569_05343, M569_12682, M569_06558,
M569_10140, M569_02965, M569_06021, M569_01927, M569_06371, M569_09320, M569_06443, M569_15717, M569_14988, M569_02556, M569_00292, M569_08184, M569_05316, M569_04111, M569_00701, M569_11397, M569_06337, M569_11576, M569_08952, M569_06058, M569_17432, M569_05299, M569_03001, M569_02855, M569_16644,
M569_09985, M569_14918, M569_16431, M569_04611, M569_12762, M569_06296, M569_15068, M569_11851, M569_13708, M569_12736, M569_01780, M569_10261, M569_16563, M569_02136, M569_00525, M569_13215, M569_08943, M569_07783, M569_13006, M569_08655, M569_10212, M569_06614, M569_08365, M569_04000, M569_12101,
M569_08432, M569_16090, M569_03372, M569_02203, M569_06445, M569_13174, M569_14511, M569_03933, M569_16533, M569_06413, M569_12150, M569_16986, M569_08935, M569_11878, M569_07557, M569_07104, M569_11211, M569_07396, M569_08779, M569_07197, M569_07225, M569_12748, M569_15788, M569_05215, M569_16139,
M569_12735, M569_13300, M569_02462, M569_05585, M569_03265, M569_17672, M569_13483, M569_03714, M569_04390, M569_04024, M569_16848, M569_12993, M569_14101, M569_15675, M569_12501, M569_16593, M569_00755, M569_09527, M569_09325, M569_03923, M569_15010, M569_10737, M569_12225, M569_08389, M569_07414,
M569_16162, M569_06518, M569_13438, M569_08282, M569_11508, M569_05743, M569_14125, M569_13085, M569_08750, M569_06137, M569_03872, M569_09063, M569_09174, M569_01331, M569_13318, M569_02764, M569_03003, M569_09179, M569_16351, M569_09138, M569_15880, M569_06776, M569_12018, M569_13813, M569_11767,
M569_06824, M569_09835, M569_16555, M569_14953, M569_16643, M569_08784, M569_12629, M569_02910, M569_04659, M569_01803, M569_09921, M569_01955, M569_03776, M569_14049, M569_10233, M569_08403, M569_03300, M569_02331, M569_03703, M569_13207, M569_01673, M569_09013, M569_01046, M569_09218, M569_07886,
M569_04290, M569_08005, M569_08553, M569_10337, M569_03198, M569_07252, M569_10775, M569_01902, M569_06569, M569_02214, M569_05757, M569_00870, M569_11173, M569_10561, M569_11691, M569_09216, M569_03370, M569_11311, M569_12263, M569_12740, M569_00460, M569_12807, M569_03460, M569_06201, M569_10236,
M569_15833, M569_00980, M569_01043, M569_02861, M569_03509, M569_14231, M569_17618, M569_13471, M569_03972, M569_14260, M569_01522, M569_04274, M569_15457, M569_09569, M569_09082, M569_00528, M569_12450, M569_06594, M569_12071, M569_02898, M569_02875, M569_07117, M569_04729, M569_02585, M569_16196,
M569_04693, M569_06340, M569_14062, M569_02762, M569_06609, M569_17227, M569_17146, M569_13859, M569_13650, M569_10352, M569_03847, M569_15711, M569_13597, M569_10252, M569_06332, M569_12751, M569_15595, M569_09377, M569_05222, M569_07690, M569_12062, M569_11958, M569_13263, M569_15432, M569_11434,
M569_15373, M569_16462, M569_06650, M569_10358, M569_13387, M569_01707, M569_08128, M569_01146, M569_00814, M569_06931, M569_03073, M569_02054, M569_09901, M569_10619, M569_07760, M569_12356, M569_14479, M569_05193, M569_08098, M569_14162, M569_06708, M569_05375, M569_05157, M569_01195, M569_07450,
M569_15689, M569_02435, M569_04670, M569_12953, M569_04682, M569_13566, M569_07276, M569_06575, M569_13793, M569_12880, M569_14304, M569_14026, M569_07320, M569_15648, M569_06873, M569_06759, M569_07334, M569_05965, M569_09411, M569_00537, M569_08994, M569_03618, M569_02183, M569_06093, M569_09742,
M569_03063, M569_07488, M569_06672, M569_11410, M569_07330, M569_08641, M569_03833, M569_01894, M569_10815, M569_09338, M569_07541, M569_10175, M569_01003, M569_04640, M569_11734, M569_16556, M569_06315, M569_09910, M569_05091, M569_10008, M569_03695, M569_14894, M569_16214, M569_03493, M569_12477,
M569_15427, M569_13925, M569_12387, M569_11529, M569_16578, M569_09079, M569_03515, M569_12847, M569_05114, M569_06041, M569_08924, M569_15937, M569_12988, M569_10255, M569_00203, M569_14823, M569_14639, M569_05389, M569_15838, M569_13447, M569_01667, M569_15796, M569_01558, M569_00547, M569_05736,
M569_00328, M569_02921, M569_04702, M569_15955, M569_04499, M569_08086, M569_08247, M569_03106, M569_08265, M569_07029, M569_16314, M569_07948, M569_15312, M569_15878, M569_14598, M569_17053, M569_05104, M569_12362, M569_17315, M569_00829, M569_14905, M569_09074, M569_10581, M569_00199, M569_09248,
M569_06014, M569_03056, M569_11720, M569_06366, M569_16106, M569_16330, M569_11559, M569_03518, M569_11380, M569_08193, M569_12897, M569_12163, M569_12625, M569_12220, M569_05416, M569_07871, M569_00371, M569_02547, M569_14716, M569_13336, M569_01241, M569_08838, M569_13699, M569_11416, M569_06415,
M569_05939, M569_17373, M569_17462, M569_15198, M569_16193, M569_14094, M569_09956, M569_03793, M569_15077, M569_04891, M569_09334, M569_17455, M569_00427, M569_02647, M569_07091, M569_11370, M569_09494, M569_05635, M569_04218, M569_04140, M569_16204, M569_08737, M569_12281, M569_07944, M569_14686,
M569_15458, M569_02090, M569_12837, M569_00456, M569_03315, M569_02682, M569_13490, M569_05841
